Organism: Lonicera japonica
Source: MapMan bin assignment (PLAZA 5.0)

5'-end capping (8):
Lj2A1175T51, Lj2A14G43, Lj2A14T50, Lj2C79T8, Lj3A933T41, Lj3A957G34, Lj7A285G44, Lj8C164T0

Messenger ribonucleoparticle (mRNP) export (34):
Lj2A889G19, Lj1A157T43, Lj8C92G16, Lj8A182T68, Lj3P862T26, Lj3A151T24, Lj7A540G53, Lj9C652G3, Lj8A716G17, Lj9C658T10, Lj2A889T20, Lj6A815G40, Lj6C665T16, Lj4A59T44, Lj5A70T52, Lj1C137G10, Lj9A658T58, Lj8C695G10, Lj2P827T12, Lj3C862T8, Lj4A148G20, Lj1C159G2, Lj1C846T14, Lj3A151T25, Lj6C725G8,
Lj9C658T8, Lj7C679G14, Lj3A970T56, Lj4A152T18, Lj7C721G3, Lj4A876G35, Lj1C934G7, Lj2A1057G41, Lj7A674G30

Organelle machinery (156):
Lj1A1021T49, Lj1A1072T24, Lj1A585G40, Lj1A585G41, Lj1A71T68, Lj1A871T88, Lj1C1157G2, Lj1C1207T16, Lj1C43T9, Lj1C581G2, Lj1C832T7, Lj1C845T8, Lj1C861G3, Lj1P1038T31, Lj1P1042T57, Lj1P1115T19, Lj1P1174T24, Lj1P1185T58, Lj1P1187T27, Lj1P1242T55, Lj1P1246T17, Lj1P690T28, Lj1P840T25, Lj1P893G46, Lj2A1172T39,
Lj2A276T60, Lj2A411G28, Lj2A577G25, Lj2A577G26, Lj2A589G33, Lj2A631G13, Lj2A730G36, Lj2A93G83, Lj2C113G9, Lj2C1229T3, Lj2C237G7, Lj2C31G3, Lj2C400G16, Lj2C416G9, Lj2C41T16, Lj2C976T4, Lj2P107T25, Lj2P1238T61, Lj2P1239T154, Lj2P515T36, Lj3A1046T50, Lj3A733T40, Lj3A982T39, Lj3C580G3, Lj3C966G5,
Lj3P1037T26, Lj3P1043T34, Lj3P163T14, Lj3P840T96, Lj3P907T44, Lj3P996T56, Lj4A11G70, Lj4A190G75, Lj4A409T44, Lj4C190T6, Lj4C228G6, Lj4C29T9, Lj4C309G3, Lj4C715T1, Lj4C836G14, Lj4C857T4, Lj4C94T3, Lj4P469T14, Lj4P741T30, Lj4P790T29, Lj5A133T93, Lj5A146G50, Lj5A157G52, Lj5A158T70, Lj5A255T81,
Lj5A313T75, Lj5A45T77, Lj5C102T10, Lj5C274T18, Lj5C276G4, Lj5C325T5, Lj5C44G19, Lj5C60T11, Lj5C66G14, Lj5P111T19, Lj5P120T29, Lj5P156T67, Lj5P206T15, Lj5P217T31, Lj5P749T15, Lj6A382T18, Lj6A58T49, Lj6A656T66, Lj6A682G73, Lj6A690T75, Lj6A739T46, Lj6A769T91, Lj6C383T0, Lj6C563T11, Lj6C58T5,
Lj6C61T6, Lj6C70T2, Lj6C711T5, Lj7A385T59, Lj7A408G13, Lj7A600G51, Lj7A616T62, Lj7A637T73, Lj7A99T39, Lj7C530G8, Lj7C545T12, Lj7C559T20, Lj7C677T3, Lj7C697T10, Lj7C738T14, Lj7C88G8, Lj7E577T0, Lj7P462T29, Lj7P709T35, Lj8A164T49, Lj8A413G21, Lj8A567T31, Lj8A623T21, Lj8C153G9, Lj8C239G4,
Lj8C40T4, Lj8C418G2, Lj8C46T8, Lj8P120T23, Lj8P135T46, Lj8P288T36, Lj9A124T27, Lj9A128T47, Lj9A239T57, Lj9A311T59, Lj9A440T64, Lj9A471G29, Lj9A518G85, Lj9A575T47, Lj9A725T26, Lj9A97T17, Lj9A98T12, Lj9C305T7, Lj9C477G11, Lj9C589T19, Lj9P317T50, Lj9P444T62, Lj9P595T36, Lj9P646T34, Lj9P650T25,
Lju1040A2G24, Lju359C0T2, Lju41C3T3, Lju50C4T14, Lju963A5T21, Lju99A11T81

Pre-mRNA splicing (152):
Lj5P331T31, Lj3C975T6, Lj5C284T7, Lj5A708G44, Lj9A443G57, Lj5C794T2, Lj9A422G65, Lj9C410G7, Lj2A862T14, Lj3C896T8, Lj9A489T67, Lj8C30T5, Lj2A50T27, Lj1C929T9, Lj3A810T51, Lj3A1017G50, Lj6A805G39, Lj2C247T7, Lj5P601T23, Lj5P331T27, Lj8C411G3, Lj3A848T57, Lj9C499G5, Lj8C93T4, Lj8A91T61,
Lju1295A4T31, Lj4A198G29, Lj8A523G41, Lj5A229T67, Lj5C105T19, Lj1A686T46, Lj7A736G82, Lj9C24T10, Lj1C1182G13, Lj6A766T32, Lj2C21T5, Lju9216A0T8, Lj6A778G59, Lj8A420G13, Lj8C416G1, Lj7C721G3, Lju99C4T1, Lj9C259G5, Lj4A81G69, Lj2A1095G43, Lj2C103T9, Lj5A178G71, Lj2A1193T38, Lj5C228T13, Lj2C282T7,
Lj9A337T45, Lj5A46T60, Lj1C688T0, Lj2A957G10, Lj8A29G40, Lj7A515T86, Lj7A747T81, Lj8P410T5, Lj1P1235T81, Lj6A761T52, Lju99C12T8, Lj1P1157T27, Lj4A920T60, Lj6P177T10, Lj8A210T85, Lj3A1052T30, Lju41A10G41, Lj5A336T44, Lj1P871T68, Lj1A1135T85, Lj1C26G3, Lj6A594T94, Lj4A805T23, Lj2C449T7, Lj9C233G3,
Lj5C314G2, Lj9A601T38, Lj9P219T21, Lj2P843T9, Lj5C103G8, Lj4A199T81, Lj5C81T13, Lj2C286T5, Lj7A450G51, Lj5A70T52, Lj1C579T11, Lj8P113T26, Lj3P537T27, Lj3A1004G90, Lj6C614G9, Lj6C229G10, Lj1C898G18, Lj2P223T20, Lj5C334T8, Lj3P547T47, Lj9A518T89, Lj8A42G20, Lj2A1075T34, Lj4C198T4, Lj1P977T30,
Lju99C1T6, Lj1C1015T5, Lj4A34T49, Lj7A519T43, Lj7C506T5, Lj2C287G3, Lj9A25T22, Lj3C990G15, Lj5A264T26, Lj3P841T29, Lj2P1184T34, Lj1A220T23, Lj9P663T35, Lj1A1139T47, Lj8C83T18, Lj2A1006G35, Lj5A394G29, Lju926C12T4, Lj3A909T47, Lj6A807T86, Lj5A139T83, Lj2C1151G12, Lj2C624T4, Lj1C183T3, Lj1A979T79,
Lj1C45G8, Lj7P662T23, Lj6A804T67, Lj4C75G10, Lj1A1151T81, Lj4A10T83, Lj6C290G5, Lj3A648G42, Lj5A314T76, Lj8C80G9, Lj4A622T17, Lj6A804T65, Lj4A308T25, Lj1C688T1, Lj9A630T39, Lj2A1143T49, Lj1A1162G46, Lj1C992T2, Lj1C73G6, Lj6A60T46, Lj9C25T5, Lj1A929G70, Lj3A900T41, Lj1A23T83, Lj2A261T37,
Lj2A860T8, Lj6P617T46

3'-end (38):
Lj1A1000T74, Lj1A972T41, Lj1C1165G2, Lj2A129T53, Lj2A222G48, Lj2A271G35, Lj2A596G37, Lj2C328G3, Lj2C67G1, Lj2P271T32, Lj3A850G96, Lj3C953G3, Lj4A288G21, Lj4C898G2, Lj4P151T58, Lj5A134T75, Lj5A235T48, Lj5A255T82, Lj5C205G23, Lj5C255T12, Lj6A737G48, Lj6C694G3, Lj6P817T17, Lj7A387T76, Lj7A401T78,
Lj7A583T43, Lj8A25T70, Lj8A268G24, Lj8A49G36, Lj8C239G4, Lj8C36G18, Lj9A423G69, Lj9A514T52, Lj9C416T2, Lj9C514T7, Lj9C581T1, Lj9C648T3, Lj9C714G7

Surveillance (63):
Lj2C253G13 Lj2A143T31 Lj5C441G3 Lj2C357G5 Lj1A844G36 Lj1A891G67 Lj7C538G19 Lj1C905G11 Lj1A1034T53 Lj1A257G22 Lj4A878G36 Lj3A1022T61 Lj2A364G20 Lj1A897T44 Lj1A794T53 Lj2A1128G41 Lj4A103T46 Lj8A237G26 Lj3A1011T29 Lj4A130T19 Lj9C581T5 Lj2C143T8 Lj3C890G15 Lj2P973T12 Lj8A233T59
Lju124A41T49 Lj3A882G53 Lj1A925G63 Lj8A125T72 Lj1C1068G14 Lju50A17G32 Lj1A320T15 Lj7C538T12 Lj3C1021G8 Lj4A26G46 Lj4A238G77 Lj9C563G7 Lj1C181T4 Lj4A611G30 Lj2A46T71 Lj1A202T35 Lju124C23T7 Lj5A124T65 Lj4A288G22 Lj2A968G33 Lj8C586G3 Lj3A1021G35 Lj4C796G5 Lj7P418T16 Lj2C1048T3
Lju41A26G23 Lju9295C0T0 Lj9A525T29 Lj1P260T12 Lj1A925T66 Lju41A39G70 Lj7A516G82 Lj2A624T39 Lj1A45T35 Lj2C1042G4 Lj1A247T60 Lj8C577G3 Lj9A592T69

Modification (102):
Lj1A1205G57, Lj1A1205T55, Lj1A1246T23, Lj1A191G19, Lj1A365T16, Lj1A365T17, Lj1A48T56, Lj1A49T61, Lj1A524T17, Lj1C106G1, Lj1C11T12, Lj1C1227G9, Lj1C48G4, Lj1C522G9, Lj2A1029T35, Lj2A1097G33, Lj2A15G76, Lj2A541T60, Lj2A78G31, Lj2A91G56, Lj2C1110T5, Lj2C1180G5, Lj2C1214G2, Lj2C541T5, Lj2P347T15,
Lj3A581T22, Lj3A845G93, Lj3C838G11, Lj3C845T19, Lj3C956T0, Lj4A122T65, Lj4A14T52, Lj4A15G44, Lj4A25T52, Lj4A801T43, Lj4C16G12, Lj4C174T3, Lj4C218G4, Lj5A128T62, Lj5A188T39, Lj5A244T54, Lj5A266T85, Lj5A50G63, Lj5A749G38, Lj5A92G46, Lj5C209T13, Lj5C266T4, Lj5C797G5, Lj6A702T41, Lj6A787T60,
Lj6C12T9, Lj6C18T11, Lj6C698G16, Lj6C787G16, Lj7A259G18, Lj7A573G28, Lj7A595G65, Lj7A601T102, Lj7A623G45, Lj7A641G79, Lj7A96G45, Lj7A96T47, Lj7C160G16, Lj7C259G6, Lj7C264T3, Lj7C387T6, Lj7C488G4, Lj7C516G5, Lj7C531T10, Lj8A359T14, Lj8A365T11, Lj8A722G14, Lj8A97G46, Lj8C162T8, Lj8C201G21,
Lj8C277G4, Lj9A176T24, Lj9A305T40, Lj9A317G73, Lj9A322T58, Lj9A5T15, Lj9A730G48, Lj9A7G35, Lj9C221T2, Lj9C731T3, Lj9C731T4, Lj9C735G12, Lj9P734T6, Lj9P735G46, Lju124A41G42, Lju1319A3G37, Lju41A18T48, Lju41A38T12, Lju41A40T23, Lju41C18T12, Lju41C52G13, Lju50A23T26, Lju50A23T28, Lju50C14G5, Lju50C28G3,
Lju926C10T1, Lju926P10T13

Ribonuclease activities (23):
Lj1A1031T79, Lj1A178T39, Lj1A7G42, Lj1A83T29, Lj1C241T0, Lj1C785G15, Lj2A555T5, Lj2A672T51, Lj2A672T52, Lj2C107T12, Lj3A584T51, Lj4A18T109, Lj5A115T70, Lj5A243T101, Lj5A243T102, Lj5C56T10, Lj7A653T51, Lj8A231T11, Lj8C228T3, Lj9A396G12, Lj9A397G34, Lj9A398T13, Lj9C510G10

Chaperone activities (7):
Lj7P329T10, Lj7P317T21, Lj7C706T10, Lj5A244T53, Lj8C597T6, Lj3A937G87, Lj8C602G7

MRNA sequestration (33):
Lj1A89T72, Lj8A109G76, Lj1P136T18, Lj9P632T17, Lj7A670T56, Lj7P696T15, Lj7A689G76, Lj9C534G6, Lj7P570T44, Lj6A621T57, Lj6A778T61, Lj4C52G14, Lj1A73T40, Lj5A207T81, Lj8C66T12, Lj9C359T16, Lj2C1142G15, Lj1A1228G74, Lj5C32G11, Lj5A102T90, Lj4A119G48, Lj1C871T6, Lj4A916T18, Lj5C85G5, Lj9A472G91,
Lj1A337T22, Lj4P365T8, Lj2A1125T49, Lj9C488T17, Lj2P380T43, Lj3A640G22, Lj8A169G90, Lj8C47G13

MRNA silencing (31):
Lj1A1161T63, Lj1A274G37, Lj1A961T79, Lj1A994T59, Lj1C1056G10, Lj1C943T2, Lj2A193T57, Lj2C26T1, Lj2C893G4, Lj4A139G82, Lj4A155G89, Lj4A87T46, Lj5C166G4, Lj5C49T6, Lj6A646T84, Lj7A481G46, Lj7A525G51, Lj7A721T54, Lj7A76T78, Lj7A83T65, Lj7C452G5, Lj8A26G45, Lj8A695T68, Lj8A715T56, Lj8C79T13,
Lj9A360G70, Lj9A551T46, Lj9C414G4, Lj9C433G11, Lj9C609G13, Lj9C711G9

MapMan bin: RNA processing
Identifier: 16
Child terms with annotated genes: RNA processing > RNA 5'-end capping (8); RNA processing > messenger ribonucleoparticle (mRNP) export (34); RNA processing > organelle machinery (156); RNA processing > pre-mRNA splicing (152); RNA processing > RNA 3'-end processing (38); RNA processing > RNA surveillance (63); RNA processing > RNA modification (102); RNA processing > ribonuclease activities (23); RNA processing > RNA chaperone activities (7); RNA processing > mRNA sequestration (33); RNA processing > mRNA silencing (31)
